A KEGG organism pathway
Organism: Elizabethkingia ursingii (Prokaryotes > Bacteria > Bacteroidota > Elizabethkingia)
Derived from the reference map by orthology, which does not show that the pathway is active here.

Reaction sequence 1
(1) UDP-glucose => UDP-glucuronate. UDP-glucose + H2O + 2 NAD+ <=> UDP-glucuronate + 2 NADH + 2 H+ (R00286, EC 1.1.1.22). Catalysed by UDPglucose 6-dehydrogenase: BBD34_08020.
(2) UDP-glucuronate <=> UDP-D-galacturonate (R01385, EC 5.1.3.6). Catalysed by UDP-glucuronate 4-epimerase: BBD34_09675.

Further reactions
* 2,5-Dioxopentanoate <=> 2-Oxoglutarate. 2,5-Dioxopentanoate + NADP+ + H2O <=> 2-Oxoglutarate + NADPH + H+ (R00264, EC 1.2.1.26). Catalysed by 2,5-dioxopentanoate dehydrogenase: BBD34_00060.

This pathway is Ascorbate and aldarate metabolism - Elizabethkingia ursingii.
KEGG pathway ego00053
Class: Metabolism > Carbohydrate metabolism

Modules complete in this genome
* UDP-GlcA/GalA biosynthesis, UDP-Glc => UDP-GlcA => UDP-GalA (M00999)
